Phytoene biosynthesis in Gordonia neofelifaecis NRRL B-59395

Class: Carotenoid biosynthesis. Proteins placed by automatic annotation (unreviewed entries).

Other members. Genes: SCNU_06365 (F1YHK5)
